Pathway: Phenylalanine metabolism - Aggregatibacter actinomycetemcomitans D11S-1
KEGG pathway aat00360
Organism: Aggregatibacter actinomycetemcomitans D11S-1 (Prokaryotes > Bacteria > other Gammaproteobacteria > Aggregatibacter)
Derived from the reference map by orthology, which does not show that the pathway is active here.
Class: Metabolism > Amino acid metabolism

[Reactions]
- Phenylpyruvate <=> L-Phenylalanine. L-Phenylalanine + 2-Oxoglutarate <=> Phenylpyruvate + L-Glutamate (R00694, EC 2.6.1.1, 2.6.1.9). Catalysed by aspartate aminotransferase: D11S_1340; histidinol-phosphate aminotransferase: D11S_1792, D11S_1804.
